EMBL GEMs Lysinibacillus manganicus DSM 26584: Transport, extracellular
Organism: Lysinibacillus manganicus DSM 26584
42 reactions and 32 genes.
The model file names no subsystems; reactions are grouped by the subsystem or pathway that their identifiers have in BiGG, VMH, KEGG or MetaCyc, so a group may be only a fragment of its pathway.

1. 4 aminobutyrate reversible transport in via proton symport (ABUTt2r)
   4-Aminobutanoate [extracellular space] + H+ [extracellular space] <=> 4-Aminobutanoate [cytosol] + H+ [cytosol]
   Genes: WP_036188469.1

2. Acetoacetate transport via proton symport (ACACt2)
   Acetoacetate [extracellular space] + H+ [extracellular space] <=> Acetoacetate [cytosol] + H+ [cytosol]
   Genes: WP_036185956.1

3. Acetaldehyde reversible transport (ACALDt)
   Acetaldehyde [extracellular space] <=> Acetaldehyde [cytosol]
   Genes: none (spontaneous)

4. L alanine reversible transport via proton symport (ALAt2r)
   L-Alanine [extracellular space] + H+ [extracellular space] <=> L-Alanine [cytosol] + H+ [cytosol]
   Genes: WP_036183938.1

5. L arganine reversible transport via proton symport (ARGt2r)
   L-Arginine [extracellular space] + H+ [extracellular space] => L-Arginine [cytosol] + H+ [cytosol]
   Genes: WP_036183305.1 or WP_081976189.1

6. Butyrate transport via proton symport, reversible (BUTt2r)
   Butyrate (n-C4:0) [extracellular space] + H+ [extracellular space] <=> Butyrate (n-C4:0) [cytosol] + H+ [cytosol]
   Genes: WP_036185956.1

7. Benzoate transport (diffusion) (BZt)
   Benzoate [extracellular space] <=> Benzoate [cytosol]
   Genes: none (spontaneous)

8. Lysine/Cadaverine antiporter (CADVt)
   1,5-Diaminopentane [cytosol] + H+ [extracellular space] + L-Lysine [extracellular space] => H+ [cytosol] + L-Lysine [cytosol] + 1,5-Diaminopentane [extracellular space]

9. CO2 transporter via diffusion (CO2t)
   CO2 [extracellular space] <=> CO2 [cytosol]
   Genes: none (spontaneous)

10. Deoxyadenosine transport in via proton symport (DADNt2)
   Deoxyadenosine [extracellular space] + H+ [extracellular space] => Deoxyadenosine [cytosol] + H+ [cytosol]
   Genes: WP_081976198.1

11. Deoxycytidine transport in via proton symport (DCYTt2)
   Deoxycytidine [extracellular space] + H+ [extracellular space] => Deoxycytidine [cytosol] + H+ [cytosol]
   Genes: WP_036182959.1

12. Ethanolamine transport via diffusion  extracellular (ETHAt)
   Ethanolamine [extracellular space] <=> Ethanolamine [cytosol]

13. Glyceraldehyde facilitated diffusion (GLYALDt)
   D-Glyceraldehyde [extracellular space] <=> D-Glyceraldehyde [cytosol]

14. Glycine reversible transport via proton symport (GLYt2r)
   Glycine [extracellular space] + H+ [extracellular space] <=> Glycine [cytosol] + H+ [cytosol]
   Genes: WP_036183938.1 or WP_036188469.1

15. Guanosine transport in via proton symport (GSNt2)
   Guanosine [extracellular space] + H+ [extracellular space] => Guanosine [cytosol] + H+ [cytosol]
   Genes: WP_081976198.1

16. Guanine reversible transport via proton symport (GUAt2r)
   Guanine [extracellular space] + H+ [extracellular space] => Guanine [cytosol] + H+ [cytosol]
   Genes: WP_036182874.1 or WP_036189458.1

17. H2O transport via diffusion (H2Ot)
   H2O [extracellular space] <=> H2O [cytosol]
   Genes: none (spontaneous)

18. H2St
   Hydrogen sulfide [extracellular space] <=> Hydrogen sulfide [cytosol]
   Genes: none (spontaneous)

19. Hypoxanthine reversible transport via proton symport (HXANt2r)
   H+ [extracellular space] + Hypoxanthine [extracellular space] => H+ [cytosol] + Hypoxanthine [cytosol]
   Genes: WP_036182874.1 or WP_036189458.1

20. L-idonate transport via proton symport, reversible (IDONt2r), EC 3.6.3
   H+ [extracellular space] + L-Idonate [extracellular space] <=> H+ [cytosol] + L-Idonate [cytosol]
   Genes: WP_036188204.1

21. Potassium reversible transport  via proton symport (Kt2r)
   H+ [extracellular space] + Potassium [extracellular space] => H+ [cytosol] + Potassium [cytosol]
   Genes: WP_036181910.1 or WP_036190228.1 or (WP_036181910.1 and WP_036181952.1)

22. Lactose transport via proton symport (LCTSt)
   H+ [extracellular space] + Lactose [extracellular space] <=> H+ [cytosol] + Lactose [cytosol]

23. L lactate reversible transport via proton symport (L_LACt2r)
   H+ [extracellular space] + L-Lactate [extracellular space] <=> H+ [cytosol] + L-Lactate [cytosol]
   Genes: WP_036186170.1

24. L lysine reversible transport via proton symport (LYSt2r)
   H+ [extracellular space] + L-Lysine [extracellular space] => H+ [cytosol] + L-Lysine [cytosol]
   Genes: WP_036184132.1

25. Sodium proton antiporter  HNA is 11 (NAt3_1)
   Sodium [cytosol] + H+ [extracellular space] => H+ [cytosol] + Sodium [extracellular space]
   Genes: WP_036186882.1 or WP_036186884.1 or WP_036186886.1 or WP_036186888.1 or WP_036186890.1 or WP_036189650.1 or WP_081976301.1

26. Sodium proton antiporter (H:NA is 1.5) (NAt3_15)
   2 Sodium [cytosol] + 3 H+ [extracellular space] => 3 H+ [cytosol] + 2 Sodium [extracellular space]
   Genes: WP_036183160.1

27. Ammonia reversible transport (NH4t)
   Ammonium [extracellular space] <=> Ammonium [cytosol]
   Genes: WP_036186611.1 (can also be spontaneous)

28. NMN permease (NMNP)
   NMN [extracellular space] => NMN [cytosol]

29. NO transport (diffusion) (NOt)
   Nitric oxide [extracellular space] <=> Nitric oxide [cytosol]

30. O2 transport  diffusion (O2t)
   O2 [extracellular space] <=> O2 [cytosol]
   Genes: none (spontaneous)

31. Phosphate reversible transport via symport (PIt2r)
   H+ [extracellular space] + Phosphate [extracellular space] <=> H+ [cytosol] + Phosphate [cytosol]
   Genes: WP_036187415.1 or WP_036188341.1

32. Pantothenate reversible transport via proton symport (PNTOt2)
   H+ [extracellular space] + (R)-Pantothenate [extracellular space] <=> H+ [cytosol] + (R)-Pantothenate [cytosol]
   Genes: WP_036185545.1

33. L proline reversible transport via proton symport (PROt2r)
   H+ [extracellular space] + L-Proline [extracellular space] <=> H+ [cytosol] + L-Proline [cytosol]
   Genes: WP_036187309.1 or WP_036188469.1

34. Pyruvate transport in via proton symport (PYRt2)
   H+ [extracellular space] + Pyruvate [extracellular space] <=> H+ [cytosol] + Pyruvate [cytosol]
   Genes: WP_036186170.1

35. L-serine via sodium symport (SERt4)
   Sodium [extracellular space] + L-Serine [extracellular space] => Sodium [cytosol] + L-Serine [cytosol]
   Genes: WP_036184882.1

36. SO4t4 2 (SO4t4_2)
   2 Sodium [extracellular space] + Sulfate [extracellular space] => 2 Sodium [cytosol] + Sulfate [cytosol]
   Genes: WP_036187054.1

37. Spermidine transport out via proton antiport (SPMDt3)
   Spermidine [cytosol] + H+ [extracellular space] => H+ [cytosol] + Spermidine [extracellular space]
   Genes: WP_036188978.1

38. Succinate transport via proton symport (SUCCt2r)
   H+ [extracellular space] + Succinate [extracellular space] <=> H+ [cytosol] + Succinate [cytosol]
   Genes: WP_036186247.1

39. Thiamine transport in via proton symport (THMt2)
   H+ [extracellular space] + Thiamin [extracellular space] => H+ [cytosol] + Thiamin [cytosol]

40. L-threonine  via sodium symport (THRt4)
   Sodium [extracellular space] + L-Threonine [extracellular space] => Sodium [cytosol] + L-Threonine [cytosol]
   Genes: WP_036184882.1

41. Uridine transport in via proton symport (URIt2)
   H+ [extracellular space] + Uridine [extracellular space] => H+ [cytosol] + Uridine [cytosol]
   Genes: WP_036182959.1

42. Xanthosine transport in via proton symport (XTSNt2)
   H+ [extracellular space] + Xanthosine [extracellular space] <=> H+ [cytosol] + Xanthosine [cytosol]
   Genes: WP_081976198.1

Genes: WP_036188469.1, WP_036185956.1, WP_036183938.1, WP_036183305.1, WP_081976189.1, WP_081976198.1, WP_036182959.1, WP_036182874.1, WP_036189458.1, WP_036188204.1, WP_036181910.1, WP_036190228.1, WP_036181952.1, WP_036186170.1, WP_036184132.1, WP_036186882.1, WP_036186884.1, WP_036186886.1, WP_036186888.1, WP_036186890.1, WP_036189650.1, WP_081976301.1, WP_036183160.1, WP_036186611.1, WP_036187415.1, WP_036188341.1, WP_036185545.1, WP_036187309.1, WP_036184882.1, WP_036187054.1, WP_036188978.1, WP_036186247.1